Teichoic acid biosynthesis - Thiomicrorhabdus xiamenensis
KEGG pathway txa00552
Organism: Thiomicrorhabdus xiamenensis (Prokaryotes > Bacteria > other Gammaproteobacteria > Thiomicrorhabdus)
Genes are placed on KEGG's reference pathway by orthology. The organism may not use every step.
Class: Metabolism > Glycan biosynthesis and metabolism

Reactions:
- di-trans,poly-cis-Undecaprenyl diphosphate => di-trans,poly-cis-Undecaprenyl phosphate. di-trans,poly-cis-Undecaprenyl diphosphate + H2O <=> di-trans,poly-cis-Undecaprenyl phosphate + Orthophosphate (R05627, EC 3.6.1.27). Catalysed by undecaprenyl-diphosphatase: HQN79_02505.
- UDP-N-acetyl-alpha-D-glucosamine => UDP-2-acetamido-4-dehydro-2,6-dideoxyglucose. UDP-N-acetyl-alpha-D-glucosamine <=> UDP-2-acetamido-4-dehydro-2,6-dideoxyglucose + H2O (R10266, EC 4.2.1.135). Catalysed by UDP-N-acetylglucosamine 4,6-dehydratase: HQN79_09360.
